# Novobiocin biosynthesis - Staphylococcus sp. AntiMn-1
KEGG pathway stap00401
Organism: Staphylococcus sp. AntiMn-1 (Prokaryotes > Bacteria > Bacilli > Staphylococcus)
Derived from the reference map by orthology, which does not show that the pathway is active here.
Only part of this genome's gene assignments is listed here.
Class: Metabolism > Biosynthesis of other secondary metabolites

Reactions
- Prephenate => 3-(4-Hydroxyphenyl)pyruvate. Prephenate + NAD+ <=> 3-(4-Hydroxyphenyl)pyruvate + CO2 + NADH + H+ (R01728, EC 1.3.1.12). Catalysed by prephenate dehydrogenase: AOB58_567.
